Glycerophospholipid metabolism in Caballeronia zhejiangensis

Class: Membrane lipid metabolism. Proteins placed by automatic annotation (unreviewed entries).

Member: glycerol-3-phosphate dehydrogenase [NAD(P)(+)] (EC 1.1.1.94); glycerol-3-phosphate dehydrogenase (NAD(+)) (EC 1.1.1.8). Genes: gpsA (BG60_13065, A0A656QTA4)
  sn-glycerol 3-phosphate + NAD(+) = dihydroxyacetone phosphate + NADH + H(+) [RHEA:11092]
  sn-glycerol 3-phosphate + NADP(+) = dihydroxyacetone phosphate + NADPH + H(+) [RHEA:11096]
